MapMan bin: Vesicle trafficking > vesicle tethering > RAB-GTPase activities > E-class RAB GTPase
Species: Solanum tuberosum
Database: MapMan bin assignment (Mercator4 v7, UniTato)
Identifier: 22.7.1.5
Parent bin: Vesicle trafficking > vesicle tethering > RAB-GTPase activities

Genes assigned to this bin (5):
Soltu.DM.04G007340, Soltu.DM.06G004430, Soltu.DM.09G002610, Soltu.DM.10G020720, Soltu.DM.11G026490
